PlantSEED subsystem: Tryptophan metabolism

Organism: Arabidopsis lyrata. PlantSEED functional roles with their genes and reactions; genes were assigned by protein similarity to curated Arabidopsis enzymes.

Anthranilate synthase, amidotransferase component (EC 4.1.3.27)
  genes: 484722, 855864, 484144, 868649, 472860
  L-Glutamine + Chorismate => Pyruvate + L-Glutamate + H+ + Anthranilate
Anthranilate synthase, aminase component (EC 4.1.3.27)
  genes: 348673, 481885, 487374
  L-Glutamine + Chorismate => Pyruvate + L-Glutamate + H+ + Anthranilate
Anthranilate phosphoribosyltransferase (EC 2.4.2.18)
  genes: 909800, 901396, 901281, 874615
  Anthranilate + PRPP => PPi + N-5-phosphoribosyl-anthranilate
Phosphoribosylanthranilate isomerase (EC 5.3.1.24)
  genes: 487359
  N-5-phosphoribosyl-anthranilate <=> 1-(2-carboxyphenylamino)-1-deoxyribulose 5-phosphate
Indole-3-glycerol phosphate synthase (EC 4.1.1.48)
  genes: 480086, 494873, 357025
  H+ + 1-(2-carboxyphenylamino)-1-deoxyribulose 5-phosphate => H2O + CO2 + Indoleglycerol phosphate
Tryptophan synthase alpha chain (EC 4.2.1.20)
  genes: 485868
  Indoleglycerol phosphate <=> Glyceraldehyde3-phosphate + indol
Tryptophan synthase beta chain (EC 4.2.1.20)
  genes: 471294, 876416, 876415, 495562, 492090
  L-Serine + indol => H2O + L-Tryptophan

Class: Amino acids

MetaCyc pathways covered: L-tryptophan biosynthesis